CDP-diacylglycerol biosynthesis in Molossus molossus

Class: Phospholipid metabolism. Proteins placed by automatic annotation (unreviewed entries).

Sub-pathway: CDP-diacylglycerol from sn-glycerol 3-phosphate
Step 1 of 3: glycerol-3-phosphate 1-O-acyltransferase (EC 2.3.1.15). Genes: HJG59_005818 (A0A7J8DPC1)
  sn-glycerol 3-phosphate + an acyl-CoA = a 1-acyl-sn-glycero-3-phosphate + CoA [RHEA:15325]
  sn-glycerol 3-phosphate + hexadecanoyl-CoA = 1-hexadecanoyl-sn-glycero-3-phosphate + CoA [RHEA:35723]
  sn-glycerol 3-phosphate + (9Z)-octadecenoyl-CoA = 1-(9Z-octadecenoyl)-sn-glycero-3-phosphate + CoA [RHEA:37199]
  (9Z,12Z)-octadecadienoyl-CoA + sn-glycerol 3-phosphate = 1-(9Z,12Z)-octadecadienoyl-sn-glycero-3-phosphate + CoA [RHEA:37203]
  dodecanoyl-CoA + sn-glycerol 3-phosphate = 1-dodecanoyl-sn-glycerol 3-phosphate + CoA [RHEA:35727]
  sn-glycerol 3-phosphate + octadecanoyl-CoA = 1-octadecanoyl-sn-glycero-3-phosphate + CoA [RHEA:37195]
  1-acyl-sn-glycero-3-phospho-(1'-sn-glycerol) + an acyl-CoA = a 1,2-diacyl-sn-glycero-3-phospho-(1'-sn-glycerol) + CoA [RHEA:33203]
Step 3 of 3: phosphatidate cytidylyltransferase (EC 2.7.7.41). Genes: HJG59_017786 (A0A7J8DE87)
  a 1,2-diacyl-sn-glycero-3-phosphate + CTP + H(+) = a CDP-1,2-diacyl-sn-glycerol + diphosphate [RHEA:16229]
Step 3 of 3: phosphatidate cytidylyltransferase (EC 2.7.7.41). Genes: HJG59_002617 (A0A7J8HF31)
  a 1,2-diacyl-sn-glycero-3-phosphate + CTP + H(+) = a CDP-1,2-diacyl-sn-glycerol + diphosphate [RHEA:16229]
  1-hexadecanoyl-2-(5Z,8Z,11Z,14Z-eicosatetraenoyl)-sn-glycero-3-phosphate + CTP + H(+) = 1-hexadecanoyl-2-(5Z,8Z,11Z,14Z-eicosatetraenoyl)-sn-glycero-3-cytidine-5'-diphosphate + diphosphate [RHEA:45652]
  1-octadecanoyl-2-(4Z,7Z,10Z,13Z,16Z,19Z-docosahexaenoyl)-sn-glycero-3-phosphate + CTP + H(+) = 1-octadecanoyl-2-(4Z,7Z,10Z,13Z,16Z,19Z-docosahexaenoyl)-sn-glycero-3-cytidine-5'-diphosphate + diphosphate [RHEA:45668]
  1,2-di-(9Z-octadecenoyl)-sn-glycero-3-phosphate + CTP + H(+) = 1,2-di-(9Z-octadecenoyl)-sn-glycero-3-cytidine-5'-diphosphate + diphosphate [RHEA:45676]
  1-octadecanoyl-2-(9Z,12Z-octadecadienoyl)-sn-glycero-3-phosphate + CTP + H(+) = 1-octadecanoyl-2-(9Z,12Z-octadecadienoyl)-sn-glycero-3-cytidine-5'-diphosphate + diphosphate [RHEA:45660]
  1-octadecanoyl-2-(9Z-octadecenoyl)-sn-glycero-3-phosphate + CTP + H(+) = 1-octadecanoyl-2-(9Z-octadecenoyl)-sn-glycero-3-cytidine-5'-diphosphate + diphosphate [RHEA:45664]
  1-octadecanoyl-2-(5Z,8Z,11Z,14Z-eicosatetraenoyl)-sn-glycero-3-phosphate + CTP + H(+) = 1-octadecanoyl-2-(5Z,8Z,11Z,14Z-eicosatetraenoyl)-sn-glycero-3-cytidine-5'-diphosphate + diphosphate [RHEA:45648]
  1,2-di-(5Z,8Z,11Z,14Z)-eicosatetraenoyl-sn-glycero-3-phosphate + CTP + H(+) = 1,2-di-(5Z,8Z,11Z,14Z-eicosatetraenoyl)-sn-glycero-3-cytidine-5'-diphosphate + diphosphate [RHEA:45656]
  1,2-di-(9Z,12Z-octadecadienoyl)-sn-glycero-3-phosphate + CTP + H(+) = 1,2-di-(9Z,12Z-octadecadienoyl)-sn-glycero-3-cytidine-5'-diphosphate + diphosphate [RHEA:45672]
Step 3 of 3: phosphatidate cytidylyltransferase (EC 2.7.7.41). Genes: HJG59_002616 (A0A7J8JRM3)
  a 1,2-diacyl-sn-glycero-3-phosphate + CTP + H(+) = a CDP-1,2-diacyl-sn-glycerol + diphosphate [RHEA:16229]
  1,2-di-(5Z,8Z,11Z,14Z)-eicosatetraenoyl-sn-glycero-3-phosphate + CTP + H(+) = 1,2-di-(5Z,8Z,11Z,14Z-eicosatetraenoyl)-sn-glycero-3-cytidine-5'-diphosphate + diphosphate [RHEA:45656]
  1-octadecanoyl-2-(9Z-octadecenoyl)-sn-glycero-3-phosphate + CTP + H(+) = 1-octadecanoyl-2-(9Z-octadecenoyl)-sn-glycero-3-cytidine-5'-diphosphate + diphosphate [RHEA:45664]
  1-octadecanoyl-2-(9Z,12Z-octadecadienoyl)-sn-glycero-3-phosphate + CTP + H(+) = 1-octadecanoyl-2-(9Z,12Z-octadecadienoyl)-sn-glycero-3-cytidine-5'-diphosphate + diphosphate [RHEA:45660]
  1-octadecanoyl-2-(5Z,8Z,11Z,14Z-eicosatetraenoyl)-sn-glycero-3-phosphate + CTP + H(+) = 1-octadecanoyl-2-(5Z,8Z,11Z,14Z-eicosatetraenoyl)-sn-glycero-3-cytidine-5'-diphosphate + diphosphate [RHEA:45648]
  1,2-di-(9Z,12Z-octadecadienoyl)-sn-glycero-3-phosphate + CTP + H(+) = 1,2-di-(9Z,12Z-octadecadienoyl)-sn-glycero-3-cytidine-5'-diphosphate + diphosphate [RHEA:45672]
  1-hexadecanoyl-2-(5Z,8Z,11Z,14Z-eicosatetraenoyl)-sn-glycero-3-phosphate + CTP + H(+) = 1-hexadecanoyl-2-(5Z,8Z,11Z,14Z-eicosatetraenoyl)-sn-glycero-3-cytidine-5'-diphosphate + diphosphate [RHEA:45652]
  1-octadecanoyl-2-(4Z,7Z,10Z,13Z,16Z,19Z-docosahexaenoyl)-sn-glycero-3-phosphate + CTP + H(+) = 1-octadecanoyl-2-(4Z,7Z,10Z,13Z,16Z,19Z-docosahexaenoyl)-sn-glycero-3-cytidine-5'-diphosphate + diphosphate [RHEA:45668]
  1,2-di-(9Z-octadecenoyl)-sn-glycero-3-phosphate + CTP + H(+) = 1,2-di-(9Z-octadecenoyl)-sn-glycero-3-cytidine-5'-diphosphate + diphosphate [RHEA:45676]
Step 3 of 3: phosphatidate cytidylyltransferase (EC 2.7.7.41). Genes: HJG59_002616 (A0A7J8JRF8)
  a 1,2-diacyl-sn-glycero-3-phosphate + CTP + H(+) = a CDP-1,2-diacyl-sn-glycerol + diphosphate [RHEA:16229]
  1,2-di-(9Z-octadecenoyl)-sn-glycero-3-phosphate + CTP + H(+) = 1,2-di-(9Z-octadecenoyl)-sn-glycero-3-cytidine-5'-diphosphate + diphosphate [RHEA:45676]
  1-hexadecanoyl-2-(5Z,8Z,11Z,14Z-eicosatetraenoyl)-sn-glycero-3-phosphate + CTP + H(+) = 1-hexadecanoyl-2-(5Z,8Z,11Z,14Z-eicosatetraenoyl)-sn-glycero-3-cytidine-5'-diphosphate + diphosphate [RHEA:45652]
  1-octadecanoyl-2-(4Z,7Z,10Z,13Z,16Z,19Z-docosahexaenoyl)-sn-glycero-3-phosphate + CTP + H(+) = 1-octadecanoyl-2-(4Z,7Z,10Z,13Z,16Z,19Z-docosahexaenoyl)-sn-glycero-3-cytidine-5'-diphosphate + diphosphate [RHEA:45668]
  1-octadecanoyl-2-(5Z,8Z,11Z,14Z-eicosatetraenoyl)-sn-glycero-3-phosphate + CTP + H(+) = 1-octadecanoyl-2-(5Z,8Z,11Z,14Z-eicosatetraenoyl)-sn-glycero-3-cytidine-5'-diphosphate + diphosphate [RHEA:45648]
  1-octadecanoyl-2-(9Z,12Z-octadecadienoyl)-sn-glycero-3-phosphate + CTP + H(+) = 1-octadecanoyl-2-(9Z,12Z-octadecadienoyl)-sn-glycero-3-cytidine-5'-diphosphate + diphosphate [RHEA:45660]
  1-octadecanoyl-2-(9Z-octadecenoyl)-sn-glycero-3-phosphate + CTP + H(+) = 1-octadecanoyl-2-(9Z-octadecenoyl)-sn-glycero-3-cytidine-5'-diphosphate + diphosphate [RHEA:45664]
  1,2-di-(5Z,8Z,11Z,14Z)-eicosatetraenoyl-sn-glycero-3-phosphate + CTP + H(+) = 1,2-di-(5Z,8Z,11Z,14Z-eicosatetraenoyl)-sn-glycero-3-cytidine-5'-diphosphate + diphosphate [RHEA:45656]
  1,2-di-(9Z,12Z-octadecadienoyl)-sn-glycero-3-phosphate + CTP + H(+) = 1,2-di-(9Z,12Z-octadecadienoyl)-sn-glycero-3-cytidine-5'-diphosphate + diphosphate [RHEA:45672]
Step 3 of 3: phosphatidate cytidylyltransferase (EC 2.7.7.41). Genes: HJG59_002617 (A0A7J8HF44)
  a 1,2-diacyl-sn-glycero-3-phosphate + CTP + H(+) = a CDP-1,2-diacyl-sn-glycerol + diphosphate [RHEA:16229]
  1,2-di-(9Z-octadecenoyl)-sn-glycero-3-phosphate + CTP + H(+) = 1,2-di-(9Z-octadecenoyl)-sn-glycero-3-cytidine-5'-diphosphate + diphosphate [RHEA:45676]
  1-octadecanoyl-2-(9Z-octadecenoyl)-sn-glycero-3-phosphate + CTP + H(+) = 1-octadecanoyl-2-(9Z-octadecenoyl)-sn-glycero-3-cytidine-5'-diphosphate + diphosphate [RHEA:45664]
  1-octadecanoyl-2-(5Z,8Z,11Z,14Z-eicosatetraenoyl)-sn-glycero-3-phosphate + CTP + H(+) = 1-octadecanoyl-2-(5Z,8Z,11Z,14Z-eicosatetraenoyl)-sn-glycero-3-cytidine-5'-diphosphate + diphosphate [RHEA:45648]
  1-octadecanoyl-2-(4Z,7Z,10Z,13Z,16Z,19Z-docosahexaenoyl)-sn-glycero-3-phosphate + CTP + H(+) = 1-octadecanoyl-2-(4Z,7Z,10Z,13Z,16Z,19Z-docosahexaenoyl)-sn-glycero-3-cytidine-5'-diphosphate + diphosphate [RHEA:45668]
  1,2-di-(5Z,8Z,11Z,14Z)-eicosatetraenoyl-sn-glycero-3-phosphate + CTP + H(+) = 1,2-di-(5Z,8Z,11Z,14Z-eicosatetraenoyl)-sn-glycero-3-cytidine-5'-diphosphate + diphosphate [RHEA:45656]
  1,2-di-(9Z,12Z-octadecadienoyl)-sn-glycero-3-phosphate + CTP + H(+) = 1,2-di-(9Z,12Z-octadecadienoyl)-sn-glycero-3-cytidine-5'-diphosphate + diphosphate [RHEA:45672]
  1-hexadecanoyl-2-(5Z,8Z,11Z,14Z-eicosatetraenoyl)-sn-glycero-3-phosphate + CTP + H(+) = 1-hexadecanoyl-2-(5Z,8Z,11Z,14Z-eicosatetraenoyl)-sn-glycero-3-cytidine-5'-diphosphate + diphosphate [RHEA:45652]
  1-octadecanoyl-2-(9Z,12Z-octadecadienoyl)-sn-glycero-3-phosphate + CTP + H(+) = 1-octadecanoyl-2-(9Z,12Z-octadecadienoyl)-sn-glycero-3-cytidine-5'-diphosphate + diphosphate [RHEA:45660]

Not placed at a step:
Other members. Genes: HJG59_017786 (A0A7J8DDS7), HJG59_002617 (A0A7J8HFL0)
